Pyrimidine biosynthesis in Anaerolinea thermophila UNI-1

Genome GCF_000199675.1 (Chloroflexota); 6 of 10 orthologous groups present.

- AllB, Dihydroorotase (COG0044; EC 3.5.2.3): ANT_RS00130 (WP_013558459.1, 471 aa)
- PyrD, Dihydroorotate dehydrogenase (COG0167; EC 1.3.5.2): ANT_RS01500 (WP_013558734.1, 375 aa), ANT_RS04695 (WP_013559365.1, 245 aa), ANT_RS14115 (WP_013561203.1, 335 aa)
- Adk, Adenylate kinase (COG0563; EC 2.7.4.3): ANT_RS05120 (WP_013559450.1, 220 aa)
- PyrH, Uridylate kinase (COG0528; EC 2.7.4.22): ANT_RS15465 (WP_013561468.1, 243 aa)
- Ndk, Nucleoside diphosphate kinase (COG0105; EC 2.7.4.6): ANT_RS09380 (WP_013560274.1, 152 aa)
- PyrG, CTP synthase (UTP-ammonia lyase) (COG0504; EC 6.3.4.2): ANT_RS12665 (WP_013560922.1, 540 aa)
Not found in this genome: PyrB (COG0540), PyrC (COG0418), PyrE (COG0461), PyrF (COG0284)
